Organism: Pterocles gutturalis. Proteins placed by automatic annotation (unreviewed entries).

Other members. Genes: N339_00928 (A0A093BZI5)

Pathway: tetrahydrobiopterin biosynthesis (cofactor biosynthesis) in Pterocles gutturalis.
